D-alanine biosynthesis in Humitalea rosea

Class: Amino-acid biosynthesis. Proteins placed by automatic annotation (unreviewed entries).

Sub-pathway: D-alanine from L-alanine
Step 1 of 1: alanine racemase (EC 5.1.1.1). Genes: C8P66_11864 (A0A2W7I7Z2)
  L-alanine = D-alanine [RHEA:20249]
